One subsystem of AGORA2 Brachyspira aalborgi PC2777IV, a genome-scale metabolic model of Brachyspira aalborgi PC2777IV, version 2.01: 9 reactions and 14 genes.

1. Carbamoyl-Phosphate Synthase (Glutamine-Hydrolysing), EC 6.3.5.5
   2 ATP + L-glutamine + Water + Bicarbonate => 2 ADP + Carbamoyl phosphate + L-glutamate + 2 proton + hydrogenphosphate  (cytosol)
   Genes: Brachyspira_aalborgi_PC2777IV__.RAST.CDS.1737 and Brachyspira_aalborgi_PC2777IV__.RAST.CDS.1736

2. aspartate carbamoyltransferase, EC 2.1.3.2
   L-aspartate + Carbamoyl phosphate => N-Carbamoyl-L-aspartate + proton + hydrogenphosphate  (cytosol)
   Genes: Brachyspira_aalborgi_PC2777IV__.RAST.CDS.1857

3. Dihydroorotase, EC 3.5.2.3
   (S)-dihydroorotate + Water <=> N-Carbamoyl-L-aspartate + proton  (cytosol)
   Genes: Brachyspira_aalborgi_PC2777IV__.RAST.CDS.1856

4. CTP Synthase (Glutamine), EC 6.3.4.2
   ATP + L-glutamine + Water + UTP => ADP + CTP + L-glutamate + 2 proton + hydrogenphosphate  (cytosol)
   Genes: Brachyspira_aalborgi_PC2777IV__.RAST.CDS.818

5. dihydoorotic acid dehydrogenase (quinone8), EC 1.3.5.2
   (S)-dihydroorotate + Ubiquinone-8 => Orotate + Ubiquinol-8  (cytosol)
   Genes: Brachyspira_aalborgi_PC2777IV__.RAST.CDS.1587 and Brachyspira_aalborgi_PC2777IV__.RAST.CDS.1588

6. Orotidine-5-phosphate pyrophosphate phosphoribosyltransferase, EC 2.4.2.10
   Orotate + 5-Phospho-alpha-D-ribose 1-diphosphate => Orotidine 5-phosphate + Diphosphate  (cytosol)

7. Orotidine-5-Phosphate Decarboxylase, EC 4.1.1.23
   proton + Orotidine 5-phosphate => Carbon dioxide + UMP  (cytosol)
   Genes: Brachyspira_aalborgi_PC2777IV__.RAST.CDS.1586

8. dihydroorotic acid (menaquinone-8), EC 1.3.5.2
   (S)-dihydroorotate + Menaquinone 8 => Menaquinol 8 + Orotate  (cytosol)
   Genes: Brachyspira_aalborgi_PC2777IV__.RAST.CDS.1587 and Brachyspira_aalborgi_PC2777IV__.RAST.CDS.1588

9. yUMP synthetase, EC 4.2.1.70
   alpha-D-Ribose 5-phosphate + uracil <=> Water + Pseudouridine 5-phosphate  (cytosol)
   Genes: (Brachyspira_aalborgi_PC2777IV__.RAST.CDS.651 and Brachyspira_aalborgi_PC2777IV__.RAST.CDS.1643) or (unknown gene and (Brachyspira_aalborgi_PC2777IV__.RAST.CDS.1619 or Brachyspira_aalborgi_PC2777IV__.RAST.CDS.1876 or Brachyspira_aalborgi_PC2777IV__.RAST.CDS.1485) and unknown gene and Brachyspira_aalborgi_PC2777IV__.RAST.CDS.1920 and unknown genes

Genes: Brachyspira_aalborgi_PC2777IV__.RAST.CDS.1857, Brachyspira_aalborgi_PC2777IV__.RAST.CDS.1737, Brachyspira_aalborgi_PC2777IV__.RAST.CDS.1736, Brachyspira_aalborgi_PC2777IV__.RAST.CDS.818, Brachyspira_aalborgi_PC2777IV__.RAST.CDS.1587, Brachyspira_aalborgi_PC2777IV__.RAST.CDS.1588, Brachyspira_aalborgi_PC2777IV__.RAST.CDS.1856, Brachyspira_aalborgi_PC2777IV__.RAST.CDS.1586, Brachyspira_aalborgi_PC2777IV__.RAST.CDS.651, Brachyspira_aalborgi_PC2777IV__.RAST.CDS.1643, Brachyspira_aalborgi_PC2777IV__.RAST.CDS.1619, Brachyspira_aalborgi_PC2777IV__.RAST.CDS.1876, Brachyspira_aalborgi_PC2777IV__.RAST.CDS.1485, Brachyspira_aalborgi_PC2777IV__.RAST.CDS.1920

Subsystem: Pyrimidine synthesis